Organism: Neisseria bacilliformis ATCC BAA-1200. Proteins placed by automatic annotation (unreviewed entries).

Sub-pathway: prephenate from chorismate
Step 1 of 1: chorismate mutase (EC 5.4.99.5); prephenate dehydratase (EC 4.2.1.51). Genes: pheA (HMPREF9123_2099, F2BEE3)
  chorismate = prephenate [RHEA:13897]
  prephenate + H(+) = 3-phenylpyruvate + CO2 + H2O [RHEA:21648]

Pathway: prephenate biosynthesis (metabolic intermediate biosynthesis) in Neisseria bacilliformis ATCC BAA-1200.
